EMBL GEMs Fructobacillus ficulneus JCM 12225: Methionine Metabolism
Organism: Fructobacillus ficulneus JCM 12225
20 reactions and 8 genes.
The model file names no subsystems; reactions are grouped by the subsystem or pathway that their identifiers have in BiGG, VMH, KEGG or MetaCyc, so a group may be only a fragment of its pathway.

reaction | equation | compartment | EC | gene rule | PMID
HSERTA: Homoserine O trans acetylase | Acetyl-CoA + L-Homoserine <=> CoA + O Acetyl L homoserine | cytosol | 2.3.1.31 | WP_061993191.1 | -
AHSERL2: O acetylhomoserine  thiol  lyase | Hydrogen sulfide + O Acetyl L homoserine => Acetate + H+ + L-Homocysteine | cytosol | 2.5.1.49 | - | -
AHCi: Adenosylhomocysteinase | S-Adenosyl-L-homocysteine + H2O <=> Adenosine + L-Homocysteine | cytosol | 3.3.1.1 | - | -
HCYSMT: Homocysteine S-methyltransferase | S-Adenosyl-L-methionine + L-Homocysteine => S-Adenosyl-L-homocysteine + H+ + L-Methionine | cytosol | 2.1.1.10 | WP_061992661.1 | -
AHCYSNS: S-adenosylhomocysteine nucleosidase | S-Adenosyl-L-homocysteine + H2O => Adenine + S-Ribosyl-L-homocysteine | cytosol | 3.2.2.9 | WP_061993806.1 | -
RHCCE: S-ribosylhomocysteine cleavage enzyme | S-Ribosyl-L-homocysteine => 4,5-dihydroxy-2,3-pentanedione + L-Homocysteine | cytosol | 4.4.1.21 | WP_061992736.1 | -
DHPTDCs2: 4,5-dihydroxy-2,3-pentanedione cyclization (spontaneous) | 4,5-dihydroxy-2,3-pentanedione => (2R,4S)-2-methyl-2,4-dihydroxydihydrofuran-3-one | cytosol | - | none (spontaneous) | -
MTHTHFSs: (2R,4S)-2-methyl-2,3,3,4-tetrahydroxytetrahydrofuran synthesis (spontaneous) | H2O + (2R,4S)-2-methyl-2,4-dihydroxydihydrofuran-3-one => (2R,4S)-2-methyl-2,3,3,4-tetrahydroxytetrahydrofuran | cytosol | - | none (spontaneous) | -
HCYSMT2: Homocysteine Methyltransferase | L-Homocysteine + S-Methyl-L-methionine => H+ + 2 L-Methionine | cytosol | 2.1.1.10 | WP_061992661.1 | -
METAT: Methionine adenosyltransferase | ATP + H2O + L-Methionine => S-Adenosyl-L-methionine + Phosphate + Diphosphate | cytosol | 2.5.1.6 | WP_061993078.1 | -
METGL: Methionine g lyase | H2O + L-Methionine => 2-Oxobutanoate + Ammonium + Methanethiol | cytosol | 4.4.1.11 | - | -
METOX1s: Methionine oxidation (spontaneous) | Hydrogen peroxide + L-Methionine => H2O + L-Methionine Sulfoxide | cytosol | - | none (spontaneous) | -
METSOXR1: L-methionine-S-oxide reductase | L-Methionine Sulfoxide + Reduced thioredoxin => H2O + L-Methionine + Oxidized thioredoxin | cytosol | 1.8.4.14 | WP_061993407.1 | -
METOX2s: Methionine oxidation 2 (spontaneous) | Hydrogen peroxide + L-Methionine => H2O + L-methionine-R-sulfoxide | cytosol | - | none (spontaneous) | -
METSOXR2: L-methionine-R-sulfoxide reductase | L-methionine-R-sulfoxide + Reduced thioredoxin => H2O + L-Methionine + Oxidized thioredoxin | cytosol | 1.8.4.14 | WP_061993407.1 | -
METS: Methionine synthase | 5-Methyltetrahydrofolate + L-Homocysteine => H+ + L-Methionine + 5,6,7,8-Tetrahydrofolate | cytosol | 2.1.1.13 | WP_061993188.1 | -
METS_1: METS | 5-Methyltetrahydrofolate + L-Homocysteine => L-Methionine + 5,6,7,8-Tetrahydrofolate | cytosol | 2.1.1.13 | WP_061993188.1 | -
HSST: Homoserine O-succinyltransferase | L-Homoserine + Succinyl-CoA => CoA + O-Succinyl-L-homoserine | cytosol | 2.3.1.46 | WP_061993191.1 | -
SHSL2: O succinylhomoserine lyase  H2S | Hydrogen sulfide + O-Succinyl-L-homoserine => L-Homocysteine + Succinate | cytosol | 2.5.1.-, 2.5.1.48 | WP_061993190.1 | -
SHSL4r: O succinylhomoserine lyase  elimination   reversible | H2O + O-Succinyl-L-homoserine => 2-Oxobutanoate + H+ + Ammonium + Succinate | cytosol | 4.2.99.9 | WP_061993190.1 | -